DNA replication in Nitrogeniibacter mangrovi

Class: Genetic information processing. Proteins placed by automatic annotation (unreviewed entries).

Member: ribonucleoside-diphosphate reductase (EC 1.17.4.1). Genes: G3580_15060 (A0A6C1B5W1), G3580_15065 (A0A6C1B9A7)
  a 2'-deoxyribonucleoside 5'-diphosphate + [thioredoxin]-disulfide + H2O = a ribonucleoside 5'-diphosphate + [thioredoxin]-dithiol [RHEA:23252]
